Alternate Carbon Metabolism in Streptomyces griseoruber NRRL B 1818
Subsystem of EMBL GEMs Streptomyces griseoruber NRRL B 1818, a genome-scale metabolic model of Streptomyces griseoruber NRRL B 1818. It holds 118 reactions and 148 genes.
The model file names no subsystems; reactions are grouped by the subsystem or pathway that their identifiers have in BiGG, VMH, KEGG or MetaCyc, so a group may be only a fragment of its pathway.

1. S-Propane-1,2-diol facilitated transport (12PPDt)
   (S)-Propane-1,2-diol [extracellular space] <-> (S)-Propane-1,2-diol [cytosol]
   Genes: WP_055635062.1 or WP_079062112.1

2. Lacaldehyde reductase (S-propane-1,2-diol forming) (LCARS), EC 1.1.1.77
   H+ + L-Lactaldehyde + NADH <-> (S)-Propane-1,2-diol + NAD+  (cytosol)
   Genes: WP_055631509.1 or WP_055632524.1 or WP_055632897.1 or WP_079062226.1

3. 2-dehydro-D-gluconate reductase (NADH) (2DGLCNRx)
   H+ + NADH + 2-Dehydro-D-gluconate -> D-Gluconate + NAD+  (cytosol)
   Genes: WP_055635945.1 or WP_055635953.1

4. 5-dehydro-D-gluconate reductase (5DGLCNR), EC 1.1.1.69
   5-Dehydro-D-gluconate + H+ + NADPH <-> D-Gluconate + NADP+  (cytosol)
   Genes: WP_055634427.1

5. Gluconokinase (GNK), EC 2.7.1.12
   ATP + D-Gluconate -> 6-Phospho-D-gluconate + ADP + H+  (cytosol)
   Genes: WP_055637618.1

6. 2-dehydro-D-gluconate reductase (NADPH) (2DGLCNRy), EC 1.1.1.215
   H+ + NADPH + 2-Dehydro-D-gluconate -> D-Gluconate + NADP+  (cytosol)
   Genes: WP_055635945.1 or WP_055635953.1

7. 2hh24dd hydratase (2HH24DDH1)
   H2O + 2-Hydroxyhepta-2-4-dienedioate -> 2,4-Dihydroxyhept-2-enedioate  (cytosol)
   Genes: WP_055636197.1 or WP_055638513.1

8. 2,4-dihydroxyhept-2-ene-1,7-dioic acid aldolase (DHEDAA), EC 4.1.2.52
   2,4-Dihydroxyhept-2-enedioate -> Pyruvate + Succinic semialdehyde  (cytosol)
   Genes: WP_055638518.1

9. Methylisocitrate lyase (MCITL2), EC 4.1.3.30
   Methylisocitrate <-> Pyruvate + Succinate  (cytosol)
   Genes: WP_055635116.1

10. 3-hydroxycinnamate hydroxylase (3HCINNMH), EC 1.14.13.127
   3-hydroxycinnamic acid + H+ + NADH + O2 -> 2,3-dihydroxicinnamic acid + H2O + NAD+  (cytosol)
   Genes: WP_055631540.1

11. 2,3-dihydroxycinnamate 1,2-dioxygenase (DHCINDO), EC 1.13.11.16
   2,3-dihydroxicinnamic acid + O2 -> H+ + 2-hydroxy-6-ketononatrienedioate  (cytosol)

12. 2-hydroxy-6-ketononotrienedioate hydrolase (HKNTDH), EC 3.7.1.14
   H2O + 2-hydroxy-6-ketononatrienedioate -> Fumarate + H+ + 2-Oxopent-4-enoate  (cytosol)
   Genes: WP_055631674.1

13. 2-oxopent-4-enoate hydratase (OP4ENH), EC 4.2.1.80
   H2O + 2-Oxopent-4-enoate -> 4-Hydroxy-2-oxopentanoate  (cytosol)
   Genes: WP_055638513.1 or WP_099054075.1

14. 4-hydroxy-2-oxopentanoate aldolase (HOPNTAL), EC 4.1.3.39
   4-Hydroxy-2-oxopentanoate -> Acetaldehyde + Pyruvate  (cytosol)

15. Aldehyde dehydrogenase (acetaldehyde, NAD) (ALDD2x), EC 1.2.1.5
   Acetaldehyde + H2O + NAD+ -> Acetate + 2 H+ + NADH  (cytosol)
   Genes: WP_055631672.1 or WP_055633498.1 or WP_055634343.1 or WP_055635279.1 or WP_055635294.1 or WP_055636826.1 or WP_055637007.1 or WP_055637773.1 or WP_055638019.1 or WP_079062226.1 or (WP_055631672.1 and WP_055637007.1) or (WP_055637898.1 and WP_079061475.1)

16. Aldehyde dehydrogenase (acetaldehyde, NADP) (ALDD2y), EC 1.2.1.5
   Acetaldehyde + H2O + NADP+ -> Acetate + 2 H+ + NADPH  (cytosol)
   Genes: WP_055635279.1

17. 3-(3-hydroxy-phenyl)propionate hydroxylase (3HPPPNH), EC 1.14.13.127
   3-(3-hydroxy-phenyl)propionate + H+ + NADH + O2 -> 3-(2,3-Dihydroxyphenyl)propanoate + H2O + NAD+  (cytosol)
   Genes: WP_055631540.1

18. 2,3-dihydroxypheylpropionate 1,2-dioxygenase (HPPPNDO), EC 1.13.11.16
   3-(2,3-Dihydroxyphenyl)propanoate + O2 -> H+ + 2-Hydroxy-6-oxonona-2,4-diene-1,9-dioate  (cytosol)

19. 2-hydroxy-6-ketonona-2,4-dienedioic acid hydrolase (HKNDDH), EC 3.7.1.14
   H2O + 2-Hydroxy-6-oxonona-2,4-diene-1,9-dioate -> H+ + 2-Oxopent-4-enoate + Succinate  (cytosol)
   Genes: WP_055631674.1

20. Arbutin 6-phosphate glucohydrolase (AB6PGH), EC 3.2.1.86
   Arbutin 6-phosphate + H2O -> D-Glucose 6-phosphate + Hydroquinone  (cytosol)
   Genes: WP_055633940.1 or WP_055634305.1 or WP_055636864.1 or WP_055638588.1

21. Phosphoglucomutase (PGMT), EC 5.4.2.5
   D-Glucose 1-phosphate <-> D-Glucose 6-phosphate  (cytosol)
   Genes: WP_055634407.1 or WP_079109106.1

22. Alpha,alpha-trehalose-phosphate synthase (UDP-forming) (TRE6PS), EC 2.4.1.15
   D-Glucose 6-phosphate + UDPglucose -> H+ + Alpha,alpha'-Trehalose 6-phosphate + UDP  (cytosol)
   Genes: WP_055638903.1

23. Trehalose-6-phosphate hydrolase (TRE6PH), EC 3.2.1.93
   H2O + Alpha,alpha'-Trehalose 6-phosphate -> D-Glucose 6-phosphate + D-Glucose  (cytosol)
   Genes: WP_055636731.1

24. Xylose isomerase (XYLI2), EC 5.3.1.5
   D-Glucose <-> D-Fructose  (cytosol)
   Genes: WP_055635284.1

25. Hexokinase (D-fructose:ATP) (HEX7), EC 2.7.1.4
   ATP + D-Fructose -> ADP + D-Fructose 6-phosphate + H+  (cytosol)
   Genes: WP_055632089.1 or WP_055634140.1 or WP_055634309.1 or WP_055634425.1 or WP_055634805.1

26. D-fructose 6-phosphate phosphatase (F6PP)
   D-Fructose 6-phosphate + H2O -> D-Fructose + Phosphate  (cytosol)
   Genes: WP_055632607.1

27. Mannose-6-phosphate isomerase (MAN6PI), EC 5.3.1.8
   D-Mannose 6-phosphate <-> D-Fructose 6-phosphate  (cytosol)
   Genes: WP_055636875.1

28. Trehalose-phosphatase (TRE6PP), EC 3.1.3.12
   H2O + Alpha,alpha'-Trehalose 6-phosphate -> Phosphate + Trehalose  (cytosol)
   Genes: WP_055638903.1

29. Maltose trehalose isomerase (MTI), EC 5.4.99.16
   Trehalose <-> Maltose  (cytosol)
   Genes: WP_055637110.1 or WP_055637111.1

30. Amylomaltase (maltotriose) (AMALT1), EC 2.4.1.25
   Maltose + Maltotriose -> D-Glucose + Maltotetraose  (cytosol)
   Genes: WP_055638254.1

31. Amylomaltase (maltotetraose) (AMALT2), EC 2.4.1.25
   Maltose + Maltotetraose -> D-Glucose + Maltopentaose  (cytosol)
   Genes: WP_055638254.1

32. Amylomaltase (maltopentaose) (AMALT3), EC 2.4.1.25
   Maltose + Maltopentaose -> D-Glucose + Maltohexaose  (cytosol)
   Genes: WP_055638254.1

33. Amylomaltase (maltohexaose) (AMALT4), EC 2.4.1.25
   Maltose + Maltohexaose -> D-Glucose + Maltoheptaose  (cytosol)
   Genes: WP_055638254.1

34. Maltodextrin glucosidase (maltoheptaose) (MLTG5), EC 3.2.1.20
   H2O + Maltoheptaose -> D-Glucose + Maltohexaose  (cytosol)
   Genes: WP_055634786.1 or WP_055638818.1

35. Maltodextrin glucosidase (maltohexaose) (MLTG4), EC 3.2.1.20
   H2O + Maltohexaose -> D-Glucose + Maltopentaose  (cytosol)
   Genes: WP_055634786.1 or WP_055638818.1

36. Maltodextrin glucosidase (maltopentaose) (MLTG3), EC 3.2.1.74
   H2O + Maltopentaose -> D-Glucose + Maltotetraose  (cytosol)
   Genes: WP_055634786.1 or WP_055638818.1

37. Maltodextrin glucosidase (maltotetraose) (MLTG2)
   H2O + Maltotetraose -> D-Glucose + Maltotriose  (cytosol)
   Genes: WP_055634786.1 or WP_055638818.1

38. Maltodextrin glucosidase (maltotriose) (MLTG1), EC 3.2.1.20
   H2O + Maltotriose -> D-Glucose + Maltose  (cytosol)
   Genes: WP_055634786.1 or WP_055638818.1

39. N-acetylmuramate 6-phosphate hydrolase (ACM6PH), EC 4.2.1.126
   N-acetylmuramate 6-phosphate + H2O -> N-Acetyl-D-glucosamine 6-phosphate + D-Lactate  (cytosol)
   Genes: WP_055638826.1

40. N-acetylglucosamine-6-phosphate deacetylase (AGDC), EC 3.5.1.25
   N-Acetyl-D-glucosamine 6-phosphate + H2O -> Acetate + D-Glucosamine 6-phosphate  (cytosol)
   Genes: WP_055638592.1

41. Glucosamine-6-phosphate deaminase (G6PDA), EC 3.5.99.6
   D-Glucosamine 6-phosphate + H2O -> D-Fructose 6-phosphate + Ammonium  (cytosol)
   Genes: WP_055634098.1 or WP_055634144.1

42. Adenosine hydrolase (ADNUC), EC 3.2.2.8
   Adenosine + H2O -> Adenine + D-Ribose  (cytosol)
   Genes: WP_055633058.1

43. Ribokinase (RBK), EC 2.7.1.15
   ATP + D-Ribose -> ADP + H+ + Alpha-D-Ribose 5-phosphate  (cytosol)
   Genes: WP_055634773.1 or WP_055637891.1 or WP_055638991.1 or WP_079061485.1

44. Ribose 5-phosphate phosphatase (R5PP)
   H2O + Alpha-D-Ribose 5-phosphate -> Phosphate + D-Ribose  (cytosol)
   Genes: WP_055632607.1

45. Alcohol dehydrogenase (glycerol) (ALCD19), EC 1.1.1.72
   D-Glyceraldehyde + H+ + NADH <-> Glycerol + NAD+  (cytosol)
   Genes: WP_055631493.1 or WP_055634837.1

46. Glycerol kinase (GLYK), EC 2.7.1.30
   ATP + Glycerol -> ADP + Glycerol 3-phosphate + H+  (cytosol)
   Genes: WP_055634360.1 or WP_055635063.1

47. Glycerol-3-phosphatase (G3PT), EC 3.1.3.21
   Glycerol 3-phosphate + H2O -> Glycerol + Phosphate  (cytosol)
   Genes: WP_055632607.1 or WP_055639092.1

48. Alcohol dehydrogenase (butanol) (ALCD4), EC 1.1.1, 1.1.1.-
   NAD+ + Butanol <-> Butanal + H+ + NADH  (cytosol)
   Genes: WP_055631493.1

49. Aldehyde dehydrogenase (butanal, NAD) (ALDD4)
   Butanal + H2O + NAD+ -> Butyrate (n-C4:0) + 2 H+ + NADH  (cytosol)
   Genes: WP_055634343.1 or WP_055638019.1

50. Acetyl-CoA:butyrate-CoA transferase (BUTCT), EC 2.8.3.8
   Acetyl-CoA + Butyrate (n-C4:0) -> Acetate + Butanoyl-CoA  (cytosol)
   Genes: WP_055631664.1 and WP_055632514.1

51. Aldehyde dehydrogenase (phenylacetaldehyde, NAD) (ALDD19xr), EC 1.2.1.5
   H2O + NAD+ + Phenylacetaldehyde <-> 2 H+ + NADH + Phenylacetic acid  (cytosol)
   Genes: WP_055636360.1

52. Phenylacetate-CoA ligase (PACCOAL), EC 6.2.1.30
   ATP + CoA + Phenylacetic acid -> AMP + Phenylacetyl-CoA + Diphosphate  (cytosol)
   Genes: WP_055637136.1

53. Ring 1,2-phenylacetyl-CoA epoxidase (NADPH) (PACCOAE)
   H+ + NADPH + O2 + Phenylacetyl-CoA -> H2O + NADP+ + Ring 1,2-epoxyphenylacetyl-CoA  (cytosol)
   Genes: WP_055636200.1 and WP_055636201.1 and WP_055636202.1 and WP_055636203.1 and WP_079061842.1

54. Ring 1,2-epoxyphenylacetyl-CoA isomerase (oxepin-CoA forming) (REPHACCOAI)
   Ring 1,2-epoxyphenylacetyl-CoA <-> 2-oxepin-2(3H)-ylideneacetyl-CoA  (cytosol)
   Genes: WP_055633768.1

55. Oxepin-CoA hydrolase/ 3-oxo-5,6-dehydrosuberyl-CoA semialdehyde dehydrogenase (NADP+) (OXCOAHDH)
   2-oxepin-2(3H)-ylideneacetyl-CoA + 2 H2O + NADP+ -> 3-oxo-5,6-dehydrosuberyl-CoA + 2 H+ + NADPH  (cytosol)
   Genes: WP_055634581.1

56. 3-oxo-5,6-dehydrosuberyl-CoA thiolase (OXDHCOAT), EC 2.3.1.223
   3-oxo-5,6-dehydrosuberyl-CoA + CoA -> 2,3-dehydroadipyl-CoA + Acetyl-CoA  (cytosol)
   Genes: WP_055633768.1 and WP_055636820.1

57. 2,3-dehydroadipyl-CoA hydratase (DHACOAH), EC 4.2.1.17
   2,3-dehydroadipyl-CoA + H2O <-> (3S)-3-Hydroxyadipyl-CoA  (cytosol)
   Genes: WP_055634697.1 or WP_055637463.1

58. 3-hydroxyadipyl-CoA dehydrogenase (NAD+) (HADPCOADH3), EC 1.1.1.35
   (3S)-3-Hydroxyadipyl-CoA + NAD+ <-> H+ + NADH + 3-Oxoadipyl-CoA  (cytosol)
   Genes: WP_055637315.1

59. Acetyl-CoA:hexanoate-CoA transferase (HXCT), EC 2.8.3.8
   Acetyl-CoA + Hexanoate (n-C6:0) -> Acetate + Hexanoyl-CoA (n-C6:0CoA)  (cytosol)
   Genes: WP_055631664.1 and WP_055632514.1

60. Aldehyde dehydrogenase (propanal, NADP) (ALDD3y)
   H2O + NADP+ + Propanal -> 2 H+ + NADPH + Propionate (n-C3:0)  (cytosol)
   Genes: WP_055635279.1

61. Acetate-CoA ligase (ADP-forming) (ACCOAL), EC 6.2.1.13
   ATP + CoA + Propionate (n-C3:0) -> ADP + Phosphate + Propanoyl-CoA  (cytosol)
   Genes: WP_055635962.1

62. 2-methylcitrate synthase (MCITS), EC 2.3.3.5
   H2O + Oxaloacetate + Propanoyl-CoA -> 2-Methylcitrate + CoA + H+  (cytosol)
   Genes: WP_055638216.1

63. Phosphate acetyltransferase (PTA2), EC 2.3.1.8
   Phosphate + Propanoyl-CoA -> CoA + Propanoyl phosphate  (cytosol)

64. Propionate kinase (PPAKr), EC 2.7.2.15
   ADP + Propanoyl phosphate <-> ATP + Propionate (n-C3:0)  (cytosol)
   Genes: WP_055634599.1

65. Allantoate amidohydrolase (ALLTAMH), EC 3.5.3.9
   Allantoate + 2 H+ + 2 H2O -> CO2 + 2 Ammonium + (-)-Ureidoglycolate  (cytosol)
   Genes: WP_055638692.1

66. Arginine deiminase (ARGDr), EC 3.5.3.6
   L-Arginine + H2O -> L-Citrulline + Ammonium  (cytosol)
   Genes: WP_055634264.1 or WP_099054088.1

67. 6-phospho-beta-glucosidase (BGLA1)
   H2O + 6pgg c -> D-Glucose 6-phosphate + D-Glucose  (cytosol)
   Genes: WP_055632660.1 or WP_055633940.1 or WP_055634305.1

68. 3,5-cyclic-nucleotide phosphodiesterase (CDGUNPD)
   H2O + Cyclic diguanosine monophosphate -> H+ + 5-Phosphoguanylyl(3->5)guanosine  (cytosol)
   Genes: WP_055635192.1 or WP_055636611.1 or WP_055636697.1 or WP_079062240.1 or WP_099054005.1

69. Cytidine hydrolase (CYTDH), EC 3.2.2.8
   Cytidine + H2O -> Cytosine + D-Ribose  (cytosol)
   Genes: WP_055633058.1

70. 2-dehydro-3-deoxygluconokinase (DDGLK), EC 2.7.1.45
   2-Dehydro-3-deoxy-D-gluconate + ATP -> 2-Dehydro-3-deoxy-D-gluconate 6-phosphate + ADP + H+  (cytosol)
   Genes: WP_079061744.1

71. Deoxyribokinase (DRBK), EC 2.7.1.15
   ATP + Deoxyribose -> 2-Deoxy-D-ribose 5-phosphate + ADP + H+  (cytosol)
   Genes: WP_055634773.1 or WP_079061485.1

72. Deoxyribose-phosphate aldolase (DRPA), EC 4.1.2.4
   2-Deoxy-D-ribose 5-phosphate -> Acetaldehyde + Glyceraldehyde 3-phosphate  (cytosol)
   Genes: WP_055634344.1

73. Tagatose-bisphosphate aldolase (TGBPA), EC 4.1.2.40
   D-Tagatose 1,6-biphosphate <-> Dihydroxyacetone phosphate + Glyceraldehyde 3-phosphate  (cytosol)

74. Rhamnulose-1-phosphate aldolase (RMPA), EC 4.1.2.19
   L-Rhamnulose 1-phosphate <-> Dihydroxyacetone phosphate + L-Lactaldehyde  (cytosol)

75. Lactaldehyde dehydrogenase (LCADi), EC 1.2.1.22
   H2O + L-Lactaldehyde + NAD+ -> 2 H+ + L-Lactate + NADH  (cytosol)
   Genes: WP_055633498.1 or WP_055634343.1 or WP_055634837.1 or WP_055635279.1 or WP_055638019.1

76. D(-)-tartrate dehydratase (DTARTD), EC 4.2.1.81
   D-tartrate -> H2O + Oxaloacetate  (cytosol)
   Genes: WP_055632427.1 or WP_055639045.1

77. Formyl-CoA Transferase (FORCT), EC 2.8.3.16
   Formyl-CoA + Oxalate <-> Formate + Oxalyl-CoA  (cytosol)
   Genes: WP_055632916.1 or WP_055636829.1

78. Fructose-1-phosphate kinase (FRUK), EC 2.7.1.56
   ATP + D-Fructose 1-phosphate -> ADP + D-Fructose 1,6-bisphosphate + H+  (cytosol)
   Genes: WP_055638593.1

79. A-galactosidase (melibiose) (GALS3), EC 3.2.1.22
   H2O + Melibiose -> D-Galactose + D-Glucose  (cytosol)
   Genes: WP_055634786.1 or WP_055636107.1 or WP_055637942.1

80. Galactokinase (GALKr), EC 2.7.1.6
   ATP + D-Galactose <-> ADP + Alpha-D-Galactose 1-phosphate + H+  (cytosol)
   Genes: WP_055636623.1

81. Galactitol-1-phosphate dehydrogenase (GLTPD), EC 1.1.1.251, 1.1.1.
   Galactitol 1-phosphate + NAD+ <-> H+ + NADH + D-Tagatose 6-phosphate  (cytosol)
   Genes: WP_055633533.1

82. Phosphofructokinase (PFK_2), EC 2.7.1.56
   ATP + D-Tagatose 6-phosphate -> ADP + H+ + D-Tagatose 1,6-biphosphate  (cytosol)
   Genes: WP_055638593.1

83. Hydroxypyruvate isomerase (HPYRI), EC 5.3.1.22
   Hydroxypyruvate <-> 2-Hydroxy-3-oxopropanoate  (cytosol)
   Genes: WP_055635429.1

84. Tartronate semialdehyde reductase (TRSARr), EC 1.1.1.60
   2-Hydroxy-3-oxopropanoate + H+ + NADH <-> (R)-Glycerate + NAD+  (cytosol)
   Genes: WP_055632775.1 or WP_055635428.1

85. Hydroxypyruvate reductase (NADH) (HPYRRx), EC 1.1.1.81
   H+ + Hydroxypyruvate + NADH -> (R)-Glycerate + NAD+  (cytosol)
   Genes: WP_055635945.1 or WP_055635953.1 or WP_079109089.1

86. Hydroxypyruvate reductase (NADPH) (HPYRRy), EC 1.1.1.81
   H+ + Hydroxypyruvate + NADPH -> (R)-Glycerate + NADP+  (cytosol)
   Genes: WP_055635945.1 or WP_055635953.1

87. L-idonate 5-dehydrogenase (IDOND), EC 1.1.1.366
   5-Dehydro-D-gluconate + H+ + NADH <-> L-Idonate + NAD+  (cytosol)
   Genes: WP_055634422.1

88. L-indonate 5-dehydrogenase (NADP) (IDOND2), EC 1.1.1.264
   5-Dehydro-D-gluconate + H+ + NADPH -> L-Idonate + NADP+  (cytosol)
   Genes: WP_055634422.1

89. Ketoinositol reductase (INOSR)
   Myo-Inositol + NADP+ <-> H+ + NADPH + 2-Inosose  (cytosol)
   Genes: WP_055636837.1

90. B-galactosidase (LACZ), EC 3.2.1.23
   H2O + Lactose -> D-Galactose + D-Glucose  (cytosol)
   Genes: WP_055631341.1 or WP_055634521.1 or WP_055634782.1

91. B-galactosidase (LACZpp), EC 3.2.1.23
   H2O + Lactose -> D-Galactose + D-Glucose  (periplasm)
   Genes: WP_055633963.1 or WP_055634777.1

92. Malate decarboxylating oxidoreductase (decarboxylating) (MALDDH), EC 1.1.1.83
   D-Malate + NAD+ -> CO2 + NADH + Pyruvate  (cytosol)
   Genes: WP_063788732.1

93. Methylmalonyl-CoA mutase (MMM)
   Succinyl-CoA -> (S)-Methylmalonyl-CoA  (cytosol)
   Genes: WP_055637318.1

94. Methylmalonyl-CoA decarboxylase (MMCD), EC 4.1.1.9
   H+ + (S)-Methylmalonyl-CoA -> CO2 + Propanoyl-CoA  (cytosol)

95. Methylmalonyl-CoA epimerase (MME), EC 5.1.99.1
   (R)-Methylmalonyl-CoA <-> (S)-Methylmalonyl-CoA  (cytosol)
   Genes: WP_055635091.1 or WP_055636412.1

96. Methylmalonyl-CoA mutase (MMM2), EC 5.4.99.2
   Succinyl-CoA -> (R)-Methylmalonyl-CoA  (cytosol)
   Genes: WP_055632778.1 or WP_055637318.1 or (WP_055632043.1 and WP_055632885.1) or (WP_055635270.1 and WP_055635271.1)

97. 2-Oxobutanoate formate lyase (OBTFL), EC 2.3.1.54
   2-Oxobutanoate + CoA -> Formate + Propanoyl-CoA  (cytosol)
   Genes: WP_055635112.1 or (WP_055635112.1 and WP_055635114.1)

98. Phosphoglycolate phosphatase (PGLYCP), EC 3.1.3.18
   2-Phosphoglycolate + H2O -> Glycolate + Phosphate  (cytosol)
   Genes: WP_055634032.1 or WP_055635035.1 or WP_055637696.1 or WP_063788839.1

99. Glycolate oxidase (GLYCTO2)
   Glycolate + Ubiquinone-8 -> Glyoxylate + Ubiquinol-8  (cytosol)
   Genes: WP_055637505.1

100. Glycolate oxidase (GLYCTO3)
   Glycolate + Menaquinone 8 -> Glyoxylate + Menaquinol 8  (cytosol)
   Genes: WP_055637505.1

101. Glycolate oxidase (GLYCTO4)
   2-Demethylmenaquinone 8 + Glycolate -> 2-Demethylmenaquinol 8 + Glyoxylate  (cytosol)
   Genes: WP_055637505.1

102. Phosphomannomutase (PMANM), EC 5.4.2.8
   D-Mannose 1-phosphate <-> D-Mannose 6-phosphate  (cytosol)
   Genes: WP_055632364.1 or WP_055634347.1 or WP_055634818.1 or WP_055635403.1

103. Mannose 6-phosphate phosphatase (MN6PP)
   H2O + D-Mannose 6-phosphate -> D-Mannose + Phosphate  (cytosol)
   Genes: WP_055632607.1

104. Hexokinase (D-mannose:ATP) (HEX4), EC 2.7.1.7
   ATP + D-Mannose -> ADP + H+ + D-Mannose 6-phosphate  (cytosol)
   Genes: WP_055634140.1

105. L-rhamnose isomerase (RMI), EC 5.3.1.14
   L-Rhamnose <-> L-Rhamnulose  (cytosol)
   Genes: WP_055635325.1

106. Rhamnulokinase (RMK), EC 2.7.1.5
   ATP + L-Rhamnulose -> ADP + H+ + L-Rhamnulose 1-phosphate  (cytosol)
   Genes: WP_055634871.1

107. Sucrose hydrolyzing enzyme (SUCR), EC 3.2.1.48
   H2O + Sucrose -> D-Fructose + D-Glucose  (cytosol)

108. Taurine dioxygenase (TAUDO), EC 1.14.11.17
   2-Oxoglutarate + O2 + Taurine -> Aminoacetaldehyde + CO2 + H+ + Sulfite + Succinate  (cytosol)
   Genes: WP_055632644.1 or WP_055633016.1 or WP_055634941.1

109. UDPglucose 4-epimerase (UDPG4E), EC 5.1.3.2
   UDPglucose <-> UDPgalactose  (cytosol)
   Genes: WP_055631874.1 or WP_055632056.1 or WP_055634199.1 or WP_055635594.1 or WP_055636027.1 or WP_055636571.1 or WP_055636622.1 or WP_055636874.1 or WP_055637755.1

110. Uridine hydrolase (URIH), EC 3.2.2.3
   H2O + Uridine -> D-Ribose + Uracil  (cytosol)
   Genes: WP_055633058.1

111. 4-methyl-2-oxopentaoate dehydrogenase (ferredoxin) (VOR1b)
   4-Methyl-2-oxopentanoate + CoA + Ferredoxin (oxidized form 4:2) <-> CO2 + H+ + Isovaleryl-CoA + Ferredoxin (reduced form 4:2)  (cytosol)

112. 3-methyl-2-oxopentanoate dehydrogenase (ferredoxin) (VOR3b)
   (S)-3-Methyl-2-oxopentanoate + CoA + Ferredoxin (oxidized form 4:2) <-> CO2 + H+ + 2-Methylbutanoyl-CoA + Ferredoxin (reduced form 4:2)  (cytosol)

113. Xylose isomerase (XYLI1), EC 5.3.1.5
   D-Xylose <-> D-Xylulose  (cytosol)
   Genes: WP_055635284.1

114. Xylulokinase (XYLK), EC 2.7.1.17
   ATP + D-Xylulose -> ADP + H+ + D-Xylulose 5-phosphate  (cytosol)
   Genes: WP_055635283.1

115. Gamma-glutamyl-gamma aminobutyric acid dehydrogenase (GGGABADr), EC 1.2.1.-
   Gamma-glutamyl-gamma-butyraldehyde + H2O + NADP+ <-> Gamma-glutamyl-gamma aminobutyric acid + 2 H+ + NADPH  (cytosol)
   Genes: WP_055633498.1 or WP_055636826.1

116. Gamma-glutamyl-gamma-aminobutyric acid hydrolase (GGGABAH), EC 3.5.1.94
   Gamma-glutamyl-gamma aminobutyric acid + H2O -> 4-Aminobutanoate + L-Glutamate  (cytosol)

117. Gamma glutamyl putrescine synthase (GGPTRCS), EC 6.3.1.11
   ATP + L-Glutamate + Putrescine -> ADP + Gamma-glutamyl-putrescine + H+ + Phosphate  (cytosol)

118. Gamma glutamyl putrescine oxidase (GGPTRCO)
   Gamma-glutamyl-putrescine + H2O + O2 -> Gamma-glutamyl-gamma-butyraldehyde + Hydrogen peroxide + Ammonium  (cytosol)
   Genes: WP_055635013.1